MapMan bin: Protein modification > targeting peptide maturation > endomembrane system > SPC endoplasmic signal peptidase complex > catalytic component SEC11
Species: Cucumis sativus L.
Database: MapMan bin assignment (PLAZA 5.0)
Identifier: 18.11.1.1.1
Parent bin: Protein modification > targeting peptide maturation > endomembrane system > SPC endoplasmic signal peptidase complex

Genes assigned to this bin (3):
- CsaV3_2G002780
- CsaV3_4G001480
- CsaV3_7G032500
